Pathway: Homologous recombination - Listeria welshimeri
KEGG pathway lwe03440
Organism: Listeria welshimeri (Prokaryotes > Bacteria > Bacilli > Listeria)
Projected from a reference pathway through KEGG orthologs, so not all of it need apply to this organism.
Class: Genetic Information Processing > Replication and repair

Homologous recombination (HR) is essential for the accurate repair of DNA double-strand breaks (DSBs), potentially lethal lesions. HR takes place in the late S-G2 phase of the cell cycle and involves the generation of a single-stranded region of DNA, followed by strand invasion, formation of a Holliday junction, DNA synthesis using the intact strand as a template, branch migration and resolution. It is investigated that RecA/Rad51 family proteins play a central role. The breast cancer susceptibility protein Brca2 and the RecQ helicase BLM (Bloom syndrome mutated) are tumor suppressors that maintain genome integrity, at least in part, through HR.

[Genes]
  recJ (lwe1538): single-stranded-DNA-specific exonuclease RecJ [K07462; EC 3.1.-.-]
  ssb (lwe0036): single-strand binding protein [K03111]
  ssb-2 (lwe2471): single-strand binding protein [K03111]
  recF (lwe0005): DNA replication and repair protein [K03629]
  recO (lwe1475): recombination protein O [K03584]
  recR (lwe2653): recombination protein [K06187]
  recA (lwe1414): RecA protein (Recombinase A) [K03553]
  polA (lwe1578): DNA polymerase I [K02335; EC 2.7.7.7]
  ruvA (lwe1546): holliday junction DNA helicase RuvA [K03550]
  ruvB (lwe1545): holliday junction DNA helicase RuvB [K03551; EC 5.6.2.4]
  recG (lwe1830): ATP-dependent DNA helicase [K03655; EC 5.6.2.4]
  lwe1522: RecD/TraA family helicase, putative [K03581; EC 3.1.11.5]
  dnaE (lwe1587): DNA polymerase III, alpha subunit [K02337; EC 2.7.7.7]
  polC (lwe1335): DNA polymerase III [K03763; EC 2.7.7.7]
  dnaN (lwe0002): DNA polymerase III, beta subunit [K02338; EC 2.7.7.7]
  dnaX (lwe2655): DNA polymerase III, gamma and tau subunits [K02343; EC 2.7.7.7]
  lwe1494: DNA polymerase III delta subunit [K02340; EC 2.7.7.7]
  lwe0143: DNA polymerase III delta subunit domain protein [K02341; EC 2.7.7.7]
  priA (lwe1843): primosomal protein N [K04066; EC 5.6.2.4]
